Phenylalanine, tyrosine and tryptophan biosynthesis - Vicugna pacos (alpaca)
KEGG pathway vpc00400
Organism: Vicugna pacos (alpaca) (Eukaryotes > Animals > Mammals > Artiodactyla)
Derived from the reference map by orthology, which does not show that the pathway is active here.
Class: Metabolism > Amino acid metabolism

Reactions:
Phenylpyruvate <=> L-Phenylalanine. L-Phenylalanine + 2-Oxoglutarate <=> Phenylpyruvate + L-Glutamate (R00694, EC 2.6.1.1, 2.6.1.5). Catalysed by tyrosine aminotransferase: TAT (102541428); aspartate aminotransferase, cytoplasmic: GOT1L1 (102524851), GOT1 (102537322); aspartate aminotransferase, mitochondrial: GOT2 (102541917).
3-(4-Hydroxyphenyl)pyruvate <=> L-Tyrosine. L-Tyrosine + 2-Oxoglutarate <=> 3-(4-Hydroxyphenyl)pyruvate + L-Glutamate (R00734, EC 2.6.1.1, 2.6.1.5). Catalysed by tyrosine aminotransferase: TAT; aspartate aminotransferase, cytoplasmic: GOT1L1, GOT1; aspartate aminotransferase, mitochondrial: GOT2.
L-Phenylalanine => Phenylpyruvate. L-Phenylalanine + H2O + Oxygen <=> Phenylpyruvate + Ammonia + Hydrogen peroxide (R00689, EC 1.4.3.2). Catalysed by L-amino-acid oxidase: IL4I1 (102525051), 102531830, 116279810.
L-Phenylalanine => L-Tyrosine. Tetrahydrobiopterin + L-Phenylalanine + Oxygen <=> Dihydrobiopterin + L-Tyrosine + H2O (R01795, EC 1.14.16.1). Catalysed by phenylalanine-4-hydroxylase: PAH (102526959).
L-Tyrosine => 3-(4-Hydroxyphenyl)pyruvate. L-Tyrosine + H2O + Oxygen <=> 3-(4-Hydroxyphenyl)pyruvate + Ammonia + Hydrogen peroxide (R00729, EC 1.4.3.2). Catalysed by L-amino-acid oxidase: IL4I1, 102531830, 116279810.
